Thiamine diphosphate biosynthesis in Streptomyces swartbergensis

Class: Cofactor biosynthesis. Proteins placed by automatic annotation (unreviewed entries).

Sub-pathway: 4-amino-2-methyl-5-diphosphomethylpyrimidine from 5-amino-1-(5-phospho-D-ribosyl)imidazole
Step 2 of 3: hydroxymethylpyrimidine kinase (EC 2.7.1.49); phosphooxymethylpyrimidine kinase (EC 2.7.4.7). Genes: CA983_22740 (A0A243S0D0)
  4-amino-5-hydroxymethyl-2-methylpyrimidine + ATP = 4-amino-2-methyl-5-(phosphooxymethyl)pyrimidine + ADP + H(+) [RHEA:23096]
  4-amino-2-methyl-5-(phosphooxymethyl)pyrimidine + ATP = 4-amino-2-methyl-5-(diphosphooxymethyl)pyrimidine + ADP [RHEA:19893]

Sub-pathway: thiamine diphosphate from thiamine phosphate
Step 1 of 1: thiamine-phosphate kinase (EC 2.7.4.16). Genes: thiL (CA983_22745, A0A243S0H4)
  thiamine phosphate + ATP = thiamine diphosphate + ADP [RHEA:15913]

Not placed at a step:
Member: glycine oxidase (EC 1.4.3.19). Genes: CA983_14895 (A0A243S4F3)
  glycine + O2 + H2O = glyoxylate + H2O2 + NH4(+) [RHEA:11532]
Member: phosphomethylpyrimidine synthase (EC 4.1.99.17). Genes: thiC (CA983_27060, A0A243RY95)
  5-amino-1-(5-phospho-beta-D-ribosyl)imidazole + S-adenosyl-L-methionine = 4-amino-2-methyl-5-(phosphooxymethyl)pyrimidine + CO + 5'-deoxyadenosine + formate + L-methionine + 3 H(+) [RHEA:24840]
Member: thiazole synthase (EC 2.8.1.10). Genes: thiG (CA983_14905, A0A243S4D2)
  [ThiS sulfur-carrier protein]-C-terminal-Gly-aminoethanethioate + 2-iminoacetate + 1-deoxy-D-xylulose 5-phosphate = [ThiS sulfur-carrier protein]-C-terminal Gly-Gly + 2-[(2R,5Z)-2-carboxy-4-methylthiazol-5(2H)-ylidene]ethyl phosphate + 2 H2O + H(+) [RHEA:26297]
